Organism: Brassica oleracea
Source: PlantRegMap (part 3 of 9)

Genes with the motif in their promoter, continued:
LOC106298741 LOC106301125 LOC106293032 LOC106316765 LOC106324228 LOC106331931 LOC106296526 LOC106295356 LOC106302920 LOC106326810 LOC106326607 LOC106327029 LOC106329198 LOC106324069 LOC106340395 LOC106331078 LOC106307719 LOC106318673 LOC106325260 LOC106344164 LOC106310372 LOC106296849 LOC106343469 LOC106339454 LOC106327888
LOC106315920 LOC106301048 LOC106342508 LOC106306368 LOC106314189 LOC106339705 LOC106335623 LOC106313147 LOC106339480 LOC106328978 LOC106322568 LOC106342991 LOC106312957 LOC106328183 LOC106328341 LOC106328051 LOC106307387 LOC106328809 LOC106318722 LOC106292211 LOC106325366 LOC106335315 LOC106298844 LOC106313978 LOC106320674
LOC106342161 LOC106325081 LOC106295200 LOC106299816 LOC106295328 LOC106320732 LOC106334568 LOC106307020 LOC106318510 LOC106339126 LOC106319309 LOC106299867 LOC106342248 LOC106325254 TRNAS-CGA LOC106336397 LOC106325377 LOC106316005 LOC106326392 LOC106296984 LOC106338663 LOC106315273 LOC106333246 LOC106295071 LOC106326569
LOC106295881 LOC106308191 LOC106316553 LOC106336984 LOC106320269 LOC106304364 LOC106307302 LOC106337785 LOC106335650 LOC106337036 LOC106328140 LOC106293305 LOC106305330 LOC106327424 LOC106318674 LOC106312091 LOC106327250 LOC106296367 LOC106335559 LOC106328573 LOC106304069 LOC106307341 LOC106315956 LOC106336299 LOC106337928
LOC106305675 LOC106313566 LOC106320170 LOC106336535 LOC106307810 LOC106299605 LOC106338133 LOC106304948 LOC106341343 LOC106297059 LOC106296160 LOC106296460 LOC106326762 LOC106317097 LOC106310383 LOC106340604 LOC106310964 LOC106335778 LOC106340739 LOC106332625 LOC106299282 LOC106298014 LOC106318233 LOC106312498 LOC106342957
LOC106325251 LOC106293480 LOC106319258 LOC106315686 LOC106340188 LOC106319854 LOC106329364 LOC106297859 LOC106337493 LOC106335058 LOC106297792 LOC106323526 LOC106327612 LOC106303010 LOC106327123 LOC106297663 LOC106342159 LOC106326099 LOC106304000 LOC106294871 LOC106342290 LOC106328833 LOC106329342 LOC106316764 LOC106300450
LOC106331582 LOC106326881 LOC106328255 LOC106338386 LOC106339595 LOC106325468 LOC106332426 LOC106300708 LOC106307092 LOC106325639 LOC106330023 LOC106338462 LOC106334649 LOC106336553 LOC106296918 LOC106301716 LOC106340884 LOC106337600 LOC106313827 LOC106339602 LOC106337729 LOC106334022 LOC106316660 LOC106301037 LOC106344111
LOC106343456 LOC106304963 LOC106334400 LOC106317391 LOC106295919 LOC106326279 LOC106327999 LOC106311669 LOC106306369 LOC106314792 LOC106304129 LOC106337472 LOC106337398 LOC106331331 LOC106336980 LOC106307420 LOC106332956 LOC106318444 LOC106319289 LOC106317297 LOC106342691 LOC106342060 LOC106304025 LOC106343719 LOC106319551
LOC106322571 LOC106343501 LOC106341662 LOC106313033 LOC106301377 LOC106312073 LOC106313254 LOC106325346 LOC106332729 LOC106295426 LOC106292261 LOC106303597 LOC106303985 LOC106313498 LOC106308289 LOC106338709 LOC106300625 LOC106293116 LOC106298497 LOC106316176 LOC106320678 LOC106308576 LOC106336133 LOC106315683 LOC106307711
LOC106330540 LOC106341505 LOC106312860 LOC106325416 LOC106335867 LOC106318951 LOC106332621 LOC106342946 LOC106340444 LOC106293276 LOC106300726 LOC106339077 LOC106327833 LOC106316468 LOC106333992 LOC106329750 LOC106336668 LOC106313387 LOC106315034 LOC106309593 LOC106316334 LOC106328261 LOC106318304 LOC106301192 LOC106344622
LOC106292585 LOC106300676 LOC106328157 LOC106316830 LOC106319029 LOC106337840 LOC106308351 LOC106327035 LOC106300838 LOC106335690 LOC106312233 LOC106333713 LOC106342927 LOC106295002 LOC106320032 LOC106300701 LOC106299909 LOC106315274 LOC106296296 LOC106301514 LOC106310579 LOC106343852 LOC106329484 LOC106318134 LOC106331036
LOC106337739 LOC106301718 LOC106328643 LOC106307409 LOC106292697 LOC106325514 LOC106331923 LOC106319704 LOC106330222 LOC106338789 LOC106293791 LOC106310186 LOC106301471 LOC106333155 LOC106308605 LOC106295605 LOC106321788 LOC106313732 LOC106318965 LOC106327045 LOC106316081 LOC106330718 LOC106301694 LOC106307807 LOC106319932
LOC106313489 LOC106338179 LOC106310054 LOC106313939 LOC106344366 LOC106294655 LOC106301476 LOC106307368 LOC106305661 LOC106301666 LOC106340795 LOC106342387 LOC106297773 LOC106319159 LOC106329345 LOC106330434 LOC106325448 LOC106337579 LOC106296607 LOC106312278 LOC106306522 LOC106305336 LOC106310350 LOC106327189 LOC106312607
LOC106319384 LOC106316053 LOC106293442 LOC106309983 LOC106296384 LOC106316568 LOC106317269 LOC106309355 LOC106327443 LOC106328391 LOC106292696 LOC106295257 LOC106338445 LOC106311200 LOC106309886 LOC106335717 LOC106312078 LOC106339411 LOC106323237 LOC106323010 LOC106328305 LOC106332569 LOC106306865 LOC106293201 LOC106338444
LOC106295231 LOC106322097 LOC106310843 LOC106324865 LOC106334898 LOC106306282 LOC106303989 LOC106343315 LOC106309569 LOC106296128 LOC106293024 LOC106312576 LOC106298663 LOC106306562 LOC106317040 LOC106323936 LOC106331638 LOC106310748 LOC106328610 LOC106344747 LOC106298609 LOC106318872 LOC106316616 LOC106321252 LOC106299888
LOC106339974 LOC106308789 LOC106292414 LOC106313448 LOC106335146 LOC106345092 LOC106320656 LOC106342470 LOC106312346 LOC106300885 LOC106303541 LOC106335150 LOC106308778 LOC106343797 LOC106313054 LOC106317160 LOC106328211 LOC106341838 LOC106315023 LOC106301234 LOC106317182 LOC106317471 LOC106300009 LOC106312465 LOC106328142
LOC106310420 LOC106332682 LOC106342040 LOC106312648 LOC106336618 LOC106335562 LOC106318888 LOC106310573 LOC106304225 LOC106295108 LOC106342815 LOC106327468 LOC106316229 LOC106294212 LOC106300014 LOC106342696 LOC106297006 LOC106295307 LOC106341422 LOC106294078 LOC106321627 LOC106320452 LOC106298820 LOC106325374 LOC106293351
LOC106335110 LOC106325454 LOC106331383 LOC106296302 LOC106314204 LOC106294736 LOC106305533 LOC106292605 LOC106321767 LOC106343532 LOC106318184 LOC106332456 LOC106323631 LOC106327359 LOC106306642 LOC106304360 LOC106297586 LOC106314922 LOC106336877 LOC106317619 LOC106293676 LOC106308234 LOC106322632 LOC106301769 LOC106333881
LOC106333109 LOC106318681 LOC106293514 LOC106327614 LOC106309754 LOC106307353 LOC106305605 LOC106305066 LOC106308477 LOC106309419 LOC106333465 LOC106340203 LOC106343657 LOC106327890 LOC106314898 LOC106308340 LOC106301367 LOC106309674 LOC106315473 LOC106301002 LOC106340622 LOC106329227 LOC106338816 LOC106311788 LOC106342029
LOC106342009 LOC106310213 LOC106294522 LOC106331643 LOC106320611 LOC106324203 LOC106343125 LOC106295493 LOC106325318 LOC106343656 LOC106334360 LOC106331695 LOC106326025 LOC106293675 LOC106301340 LOC106296153 LOC106337950 LOC106322942 LOC106305407 LOC106303710 LOC106298614 LOC106325813 LOC106332773 LOC106309500 LOC106343741
LOC106292883 LOC106345047 LOC106308334 LOC106306430 LOC106311759 LOC106315751 LOC106342787 LOC106294107 LOC106298704 LOC106306307 LOC106309348 LOC106292343 LOC106320067 LOC106323893 LOC106292191 LOC106340364 LOC106331225 LOC106306945 LOC106333864 LOC106307068 LOC106335872 LOC106309310 LOC106342507 LOC106296347 LOC106328817
LOC106322483 LOC106300015 LOC106328580 LOC106326177 LOC106312521 LOC106339830 LOC106295079 LOC106300180 LOC106320965 LOC106327799 LOC106296752 LOC106303953 LOC106319005 LOC106334414 LOC106344399 LOC106314254 LOC106320654 LOC106303711 LOC106327372 LOC106308985 LOC106340321 LOC106339748 LOC106311323 LOC106333925 LOC106296493
LOC106308108 LOC106310170 LOC106344360 LOC106344726 LOC106300447 LOC106300214 LOC106300707 LOC106331355 LOC106292549 LOC106318024 LOC106300422 LOC106300363 LOC106301196 LOC106308145 LOC106305719 LOC106318377 LOC106296948 LOC106319908 LOC106305165 LOC106316603 LOC106312956 LOC106302041 LOC106296079 LOC106294944 LOC106334510
LOC106330488 LOC106343731 LOC106338688 LOC106317575 LOC106332223 LOC106308908 LOC106306238 LOC106339726 LOC106334811 LOC106315856 LOC106295559 LOC106332418 LOC106294974 LOC106332348 LOC106343346 LOC106337183 LOC106333571 LOC106334909 LOC106327896 LOC106327578 LOC106294190 LOC106337102 LOC106323604 LOC106311855 LOC106342325
LOC106297186 LOC106335615 LOC106315769 LOC106309927 LOC106345064 LOC106336113 LOC106338821 LOC106334883 LOC106332933 LOC106301992 LOC106301478 LOC106302513 LOC106308371 LOC106318880 LOC106317626 LOC106341185 LOC106342536 LOC106338866 LOC106313143 LOC106317380 LOC106335904 LOC106310304 LOC106308516 LOC106294413 LOC106339584
LOC106299169 LOC106299488 LOC106294640 LOC106333180 LOC106320046 LOC106312200 LOC106292878 LOC106296490 LOC106299923 LOC106303158 LOC106324944 LOC106315025 LOC106317842 LOC106336155 LOC106333781 LOC106307343 LOC106311437 LOC106329393 LOC106343900 LOC106293336 LOC106295268 LOC106328938 LOC106311493 LOC106306565 LOC106298023
LOC106302240 LOC106301027 LOC106324679 LOC106337873 LOC106321919 LOC106317173 LOC106312671 LOC106300531 LOC106344201 LOC106295935 LOC106306951 LOC106316136 LOC106293167 LOC106338505 LOC106300877 LOC106343047 LOC106323945 LOC106299981 LOC106336047 LOC106300703 LOC106298148 LOC106344480 LOC106316883 LOC106307012 LOC106315386
LOC106342019 LOC106293345 LOC106333383 LOC106301065 LOC106306935 LOC106326557 LOC106328167 LOC106323668 LOC106327179 LOC106305328 LOC106336861 LOC106309179 LOC106333765 LOC106306584 LOC106341905 LOC106327363 LOC106305530 LOC106343324 LOC106328486 LOC106295548 LOC106315120 LOC106328983 LOC106311485 LOC106337410 LOC106313718
LOC106326646 LOC106317103 LOC106339162 LOC106333347 LOC106297356 LOC106341846 LOC106313256 LOC106303663 LOC106342311 LOC106325176 LOC106330107 LOC106306246 LOC106322478 LOC106320874 LOC106317540 LOC106327987 LOC106308384 LOC106300788 LOC106329069 LOC106331100 LOC106303448 LOC106307480 LOC106307331 LOC106331021 LOC106342004
LOC106296705 LOC106295893 LOC106331756 LOC106309366 LOC106332918 LOC106300815 LOC106331663 LOC106329725 LOC106324221 LOC106311706 LOC106307100 LOC106310818 LOC106328590 LOC106298702 LOC106329457 LOC106333689 LOC106313242 LOC106301605 LOC106341426 LOC106335781 LOC106294583 LOC106319279 LOC106310318 LOC106325170 LOC106340927
LOC106342923 LOC106327674 LOC106327413 LOC106335159 LOC106325779 LOC106337369 LOC106336072 LOC106306198 LOC106331965 LOC106325446 LOC106299013 LOC106337598 LOC106314258 LOC106305495 LOC106300302 LOC106344884 LOC106296880 LOC106311087 LOC106313345 LOC106323607 LOC106307354 LOC106325894 LOC106335928 LOC106308906 LOC106318613
LOC106318428 LOC106312317 LOC106305459 LOC106334843 LOC106316991 LOC106345093 LOC106316034 LOC106296402 LOC106294747 LOC106307472 LOC106333388 LOC106301566 LOC106306179 LOC106332532 LOC106307014 LOC106309249 LOC106327393 LOC106340900 LOC106342455 LOC106342706 LOC106344612 LOC106301443 LOC106316979 LOC106301431 LOC106313161
LOC106298241 LOC106310564 LOC106327162 LOC106332034 LOC106329023 LOC106309551 LOC106323537 LOC106332964 LOC106332940 LOC106329249 LOC106298269 LOC106332413 LOC106333935 LOC106308097 LOC106315847 LOC106342983 LOC106332950 LOC106340014 LOC106336088 LOC106299188 LOC106322696 LOC106337967 LOC106300237 LOC106344811 LOC106323362
LOC106314779 LOC106313257 LOC106308391 LOC106339779 LOC106337038 LOC106324796 LOC106293136 LOC106332080 LOC106344409 LOC106338368 LOC106307796 LOC106335576 LOC106327540 LOC106327606 LOC106337211 LOC106294702 LOC106331978 LOC106298213 LOC106326399 LOC106297126 LOC106318128 LOC106325236 LOC106331450 LOC106319685 LOC106344753
LOC106332710 LOC106312616 LOC106337716 LOC106323373 LOC106306357 LOC106294189 LOC106298668 LOC106326538 LOC106327969 LOC106332303 LOC106300210 LOC106328449 LOC106342736 LOC106334920 LOC106315390 LOC106310481 LOC106302489 LOC106325525 LOC106302924 LOC106298158 LOC106304342 LOC106297765 LOC106310833 LOC106318090 LOC106337781
LOC106294864 LOC106314909 LOC106301942 LOC106311219 LOC106330132 LOC106304267 LOC106299523 LOC106298713 LOC106295984 LOC106320061 LOC106307242 LOC106331065 LOC106340680 LOC106300944 LOC106310904 LOC106340682 LOC106313756 LOC106343104 LOC106337483 LOC106344766 LOC106337863 LOC106328623 LOC106326178 LOC106298222 LOC106340770
LOC106335247 LOC106292698 LOC106304009 LOC106320491 LOC106341486 LOC106335790 LOC106318395 LOC106299865 LOC106319228 LOC106295807 LOC106317270 LOC106319693 LOC106312901 LOC106299373 LOC106309654 LOC106322978 LOC106331493 LOC106309879 LOC106326144 LOC106310635 LOC106292899 LOC106294525 LOC106317120 LOC106294733 LOC106323161
LOC106307461 LOC106343851 LOC106297117 LOC106328309 LOC106293879 LOC106303742 LOC106327120 LOC106339520 LOC106315875 LOC106292482 LOC106332391 LOC106326716 LOC106342154 LOC106319387 LOC106307332 LOC106303231 LOC106343735 LOC106314422 LOC106303107 LOC106305224 LOC106302855 LOC106306992 LOC106328907 LOC106333952 LOC106304753
LOC106304591 LOC106298189 LOC106301881 LOC106295604 LOC106315235 LOC106292538 LOC106337559 LOC106294935 LOC106294338 LOC106330466 LOC106329337 LOC106333756 LOC106300818 LOC106309946 LOC106339893 LOC106322057 LOC106319935 LOC106332352 LOC106298382 LOC106293483 LOC106300465 LOC106327509 LOC106310690 LOC106335830 LOC106313363
LOC106326789 LOC106297382 LOC106323231 LOC106301581 LOC106330530 LOC106294931 LOC106299645 LOC106332515 LOC106294066 LOC106333506 LOC106323126 LOC106336756 LOC106309323 LOC106343766 LOC106319833 LOC106296496 LOC106338506 LOC106329369 LOC106318220 LOC106323473 LOC106327502 LOC106304961 LOC106293447 LOC106306704 LOC106317267
LOC106293312 LOC106332672 LOC106344703 LOC106297507 LOC106294629 LOC106344328 LOC106311783 LOC106334410 LOC106321814 LOC106328437 LOC106299863 LOC106328601 LOC106295149 LOC106305100 LOC106344782 LOC106324926 LOC106296093 LOC106308078 LOC106327340 LOC106317363 LOC106305628 LOC106331494 LOC106324995 LOC106332263 LOC106310475
LOC106298703 LOC106298257 LOC106293260 LOC106304979 LOC106333314 LOC106335706 LOC106341457 LOC106340945 LOC106335805 LOC106303152 LOC106341748 LOC106306377 LOC106332884 LOC106319255 LOC106343615 LOC106336930 LOC106314408 LOC106324264 LOC106343474 LOC106318061 LOC106304846 LOC106309438 LOC106300850 LOC106297953 LOC106304697
LOC106305918 LOC106335847 LOC106299179 LOC106320018 LOC106332019 LOC106329276 LOC106316383 LOC106310652 LOC106310896 LOC106308141 LOC106335235 LOC106326923 LOC106340603 LOC106345000 LOC106338525 LOC106330574 LOC106300294 LOC106309189 LOC106342944 LOC106332471 LOC106305685 LOC106308040 LOC106316597 LOC106318441 LOC106326547
LOC106309248 LOC106315381 LOC106303334 LOC106308865 LOC106331259 LOC106296503 LOC106331287 LOC106298311 LOC106294717 LOC106320084 LOC106337267 LOC106300109 LOC106324019 LOC106305648 LOC106324183 LOC106300338 LOC106322776 LOC106298566 LOC106306462 LOC106334601 LOC106333346 LOC106311069 LOC106322852 LOC106325122 LOC106314104
LOC106309315 LOC106328106 LOC106313361 LOC106326671 LOC106335410 LOC106304057 LOC106313889 LOC106301095 LOC106328979 LOC106318402 LOC106316122 LOC106334197 LOC106313789 LOC106299985 LOC106334456 LOC106344225 LOC106340068 LOC106307724 LOC106344198 LOC106293211 LOC106305029 LOC106306510 LOC106315532 LOC106335399 LOC106342910
LOC106318551 LOC106331597 LOC106337314 LOC106342790 LOC106318690 LOC106328556 LOC106321101 LOC106318195 LOC106310401 LOC106333457 LOC106312725 LOC106312857 LOC106304170 LOC106342851 LOC106315204 LOC106344648 LOC106328110 LOC106331765 LOC106301405 LOC106342224 LOC106311033 LOC106334359 LOC106300922 LOC106313922 LOC106328565
LOC106314305 LOC106333054 LOC106329459 LOC106307455 LOC106320167 LOC106306726 LOC106312832 LOC106329377 LOC106337108 LOC106308931 LOC106306739 LOC106304809 LOC106328702 LOC106298159 LOC106321595 LOC106295771 LOC106316440 LOC106332213 LOC106296935 LOC106327091 LOC106342020 LOC106334755 LOC106304702 LOC106309699 LOC106300484
LOC106335897 LOC106309546 LOC106344774 LOC106301499 LOC106320938 LOC106312281 LOC106337812 LOC106343650 LOC106334204 LOC106326632 LOC106335516 LOC106324732 LOC106323192 LOC106323037 LOC106306490 LOC106316239 LOC106329687 LOC106318122 LOC106306761 LOC106300496 trnQ LOC106311844 LOC106310763 LOC106311761 LOC106323791
LOC106334985 LOC106293634 LOC106336213 LOC106307097 LOC106312393 LOC106313954 LOC106318930 LOC106312238 LOC106305785 LOC106300845 LOC106316330 LOC106304248 LOC106333330 LOC106341281 LOC106344644 LOC106327412 LOC106336829 LOC106292189 LOC106310409 LOC106332759 LOC106305228 LOC106309812 LOC106330962 LOC106308478 LOC106339740
LOC106301816 LOC106332531 LOC106318009 LOC106328283 LOC106317249 LOC106337064 LOC106331119 LOC106307823 LOC106317686 LOC106327669 LOC106302409 LOC106323053 LOC106306717 LOC106317184 LOC106322863 LOC106340252 LOC106308474 LOC106293707 LOC106322659 LOC106313032 LOC106343580 LOC106343627 LOC106303302 LOC106323863 LOC106312323
LOC106294866 LOC106312518 LOC106315294 LOC106342168 LOC106330341 LOC106297539 LOC106311866 LOC106315738 LOC106313808 LOC106313333 LOC106293418 LOC106319115 LOC106304783 LOC106318568 LOC106309815 LOC106339331 LOC106329101 LOC106344307 LOC106314657 LOC106311072 LOC106315036 LOC106307361 LOC106318466 LOC106319241 LOC106310783
LOC106333983 LOC106313174 LOC106311771 LOC106332846 LOC106322709 LOC106337360 LOC106302463 LOC106322866 LOC106309906 LOC106298294 LOC106302786 LOC106318667 LOC106300566 LOC106305055 LOC106308450 LOC106301103 LOC106332289 LOC106335835 LOC106320562 LOC106333262 LOC106314603 LOC106318170 LOC106307450 LOC106299267 LOC106332280
LOC106296262 LOC106320848 LOC106340314 LOC106299662 LOC106321049 LOC106318892 LOC106295187 LOC106304642 LOC106343888 LOC106305429 LOC106332311 LOC106332479 LOC106324934 LOC106342848 LOC106344575 LOC106313252 LOC106305778 LOC106344002 LOC106314683 LOC106298723 LOC106334847 LOC106321398 LOC106330898 LOC106328561 LOC106331604
LOC106309497 LOC106311086 LOC106319023 LOC106301914 LOC106307958 LOC106293443 LOC106316400 LOC106300718 LOC106311699 LOC106298583 LOC106342622 LOC106298783 LOC106338952 LOC106301269 LOC106301714 LOC106323508 LOC106318793 LOC106295009 LOC106332055 LOC106298355 LOC106292478 LOC106334124 LOC106324363 LOC106312896 LOC106295667
LOC106321193 LOC106309519 LOC106319827 LOC106342550 LOC106326763 LOC106324614 LOC106302668 LOC106344818 LOC106319995 LOC106318099 LOC106322452 LOC106343806 LOC106318629 LOC106338197 LOC106319691 LOC106341883 LOC106336214 LOC106335780 LOC106335678 LOC106307533 LOC106314168 LOC106337644 LOC106308238 LOC106299426 LOC106326348
LOC106308389 LOC106320120 LOC106303856 LOC106344593 LOC106295065 LOC106322555 LOC106294063 LOC106325353 LOC106336555 LOC106307200 LOC106313838 LOC106330853 LOC106316637 LOC106304845 LOC106322993 LOC106294991 LOC106316559 LOC106340044 LOC106305154 LOC106303665 LOC106320752 LOC106336390 LOC106302059 LOC106340434 LOC106337359
LOC106338114 LOC106306638 LOC106309832 LOC106330051 LOC106344864 LOC106315585 LOC106300445 LOC106334075 LOC106309120 LOC106306290 LOC106301215 LOC106309534 LOC106308376 LOC106328846 LOC106327476 LOC106322544 LOC106318972 LOC106340793 LOC106334629 LOC106295610 LOC106320490 LOC106335751 LOC106311284 LOC106312644 LOC106293239
LOC106344990 LOC106293146 LOC106313609 LOC106333301 LOC106337675 LOC106303490 LOC106323694 LOC106311572 LOC106293058 LOC106335212 LOC106318883 LOC106306849 LOC106297046 LOC106342482 LOC106314124 LOC106337544 LOC106329447 LOC106340311 LOC106334611 LOC106335400 LOC106315624 LOC106333375 LOC106304514 LOC106297031 LOC106299125
LOC106293613 LOC106311729 LOC106327389 LOC106333148 LOC106325270 LOC106296252 LOC106309584 LOC106338918 LOC106301134 LOC106331379 LOC106327075 LOC106292795 LOC106330182 LOC106332171 LOC106306035 LOC106302265 LOC106316549 LOC106326772 LOC106293375 LOC106292582 LOC106294039 LOC106303759 LOC106339552 LOC106336330 LOC106300257
LOC106343333 LOC106310958 LOC106322436 LOC106295407 LOC106332285 LOC106299880 LOC106333137 LOC106341908 LOC106315154 LOC106306318 LOC106344235 LOC106299297 LOC106316280 LOC106304677 LOC106309286 LOC106322732 LOC106336963 LOC106341995 LOC106341287 LOC106313459 LOC106315281 LOC106323151 LOC106331822 LOC106297260 LOC106306144
LOC106298511 LOC106327849 LOC106337261 LOC106304283 LOC106326740 LOC106309608 LOC106323391 LOC106328147 LOC106304492 LOC106335970 LOC106309225 LOC106336290 LOC106314509 LOC106331644 LOC106311947 LOC106332753 LOC106342931 LOC106316589 LOC106316325 LOC106338711 LOC106315218 LOC106314878 LOC106334991 LOC106329737 LOC106331985
LOC106310604 LOC106337093 LOC106318626 LOC106340161 LOC106336139 LOC106298587 LOC106335474 LOC106312054 LOC106321458 LOC106342679 LOC106323904 LOC106299726 LOC106319777 LOC106336342 LOC106340587 LOC106313017 LOC106331412 LOC106304081 LOC106319939 LOC106302812 LOC106312336 LOC106326455 LOC106340482 LOC106319412 LOC106306279
LOC106331692 LOC106297227 LOC106300360 LOC106327430 LOC106305076 LOC106296657 LOC106314655 LOC106295733 LOC106319345 LOC106298916 LOC106314710 LOC106336380 LOC106338662 LOC106339984 LOC106328055 LOC106326695 LOC106319828 LOC106301574 LOC106318784 LOC106318140 LOC106335236 LOC106299971 LOC106303764 LOC106301954 LOC106332730
LOC106309058 LOC106298435 LOC106318996 LOC106336494 LOC106293267 LOC106328735 LOC106292381 LOC106313466 LOC106294463 LOC106307951 LOC106302180 LOC106308460 LOC106296112 LOC106322706 LOC106316612 LOC106298129 LOC106343266 LOC106292978 LOC106301767 LOC106319364 LOC106318925 LOC106316500 LOC106317763 LOC106340242 LOC106332851
LOC106324713 LOC106343618 LOC106341450 LOC106324057 LOC106332702 LOC106296547 LOC106342859 LOC106318534 LOC106309985 LOC106307812 LOC106329684 LOC106316668 LOC106333012 LOC106320688 LOC106298585 LOC106335428 LOC106316356 LOC106296257 LOC106339037 LOC106319072 LOC106318119 LOC106323726 LOC106305550 LOC106331510 LOC106324532
LOC106335251 LOC106298304 LOC106333834 LOC106328896 LOC106331332 LOC106336531 LOC106329400 LOC106315619 LOC106313989 LOC106341702 LOC106316799 LOC106305930 LOC106298597 LOC106332067 LOC106295883 LOC106316420 LOC106301935 LOC106304180 LOC106332436 LOC106310245 LOC106328862 LOC106334515 LOC106335739 LOC106311252 LOC106334423
LOC106327771 LOC106317740 LOC106336738 LOC106314534 LOC106313457 LOC106334628 LOC106326530 LOC106299969 LOC106339653 LOC106296239 LOC106310357 LOC106313881 LOC106337601 LOC106299544 LOC106339148 LOC106320556 LOC106333357 LOC106323149 LOC106342818 LOC106312513 LOC106332405 LOC106309436 LOC106323763 LOC106304987 LOC106321010
LOC106323459 LOC106304803 LOC106309722 LOC106311804 LOC106301212 LOC106293273 LOC106329187 LOC106312140 LOC106295068 LOC106318587 LOC106334283 LOC106318071 LOC106319150 LOC106343733 LOC106344303 LOC106298672 LOC106307655 LOC106327106 LOC106345098 LOC106339147 LOC106306615 LOC106312318 LOC106320417 LOC106293683 LOC106338085
LOC106343468 LOC106337438 LOC106319533 LOC106295957 LOC106320361 LOC106327876 LOC106295825 LOC106335761 LOC106293536 LOC106297915 LOC106313620 LOC106299797 LOC106308182 LOC106321443 LOC106328806 LOC106292396 LOC106326914 LOC106332762 LOC106304289 LOC106307428 LOC106325833 LOC106299452 LOC106315938 LOC106335398 LOC106342030
LOC106329044 LOC106329477 LOC106300619 LOC106298223 LOC106315860 LOC106342543 LOC106321423 LOC106297496 LOC106339132 LOC106342327 LOC106324987 LOC106315830 LOC106313920 LOC106317833 LOC106339312 LOC106317354 LOC106299046 LOC106306654 LOC106307722 LOC106309787 LOC106326169 LOC106333355 LOC106310552 LOC106294811 LOC106306763
LOC106335175 LOC106332737 LOC106298625 LOC106343172 LOC106331843 LOC106297736 LOC106330407 LOC106331470 LOC106304408 LOC106292688 LOC106307906 LOC106341021 LOC106294537 LOC106305966 LOC106343980 LOC106318923 LOC106318867 LOC106334716 LOC106342570 LOC106337135 LOC106311258 LOC106335460 LOC106324962 LOC106300217 LOC106329897
LOC106326571 LOC106305484 LOC106337329 LOC106343692 LOC106333341 LOC106306823 LOC106294982 LOC106318558 LOC106312888 LOC106299036 LOC106331637 LOC106319852 LOC106305343 LOC106344299 LOC106343414 LOC106302809 LOC106312505 LOC106296993 LOC106302129 LOC106339906 LOC106327585 LOC106297646 LOC106292552 LOC106312533 LOC106336001
LOC106296055 LOC106310492 LOC106320456 LOC106295676 LOC106292493 LOC106331325 LOC106307119 LOC106298604 LOC106336345 LOC106315032 LOC106307276 LOC106302695 LOC106304798 LOC106300011 LOC106313041 LOC106327102 LOC106322751 LOC106292437 LOC106301315 LOC106308736 LOC106332044 LOC106295983 LOC106331994 LOC106301401 LOC106315825
LOC106332835 LOC106334304 LOC106296619 LOC106299382 LOC106294581 LOC106315623 LOC106326741 LOC106296150 LOC106340201 LOC106331647 LOC106343025 LOC106301284 LOC106343393 LOC106327853 LOC106323331 LOC106344429 LOC106325358 LOC106317915 TRNAP-CGG LOC106310828 LOC106310949 LOC106341744 LOC106300460 LOC106335180 LOC106327185
LOC106304601 LOC106293704 LOC106312208 LOC106343970 LOC106327211 LOC106327125 LOC106336590 LOC106337594 LOC106332438 LOC106332595 LOC106315230 LOC106343673 LOC106321223 LOC106339412 LOC106311473 LOC106295982 LOC106337865 LOC106343434 LOC106318238 LOC106294021 LOC106294620 LOC106304423 LOC106293734 LOC106341358 LOC106340657
LOC106330042 LOC106301945 LOC106309860 LOC106324049 LOC106344240 LOC106299222 LOC106340340 LOC106331924 LOC106312211 LOC106336883 LOC106331864 LOC106328714 LOC106342499 LOC106308899 LOC106338154 LOC106335370 LOC106300836 LOC106311576 LOC106327779 LOC106329341 LOC106338808 LOC106314782 LOC106323070 LOC106320385 LOC106341174
LOC106292934 LOC106333595 LOC106303868 LOC106295579 LOC106331386 LOC106342928 LOC106303875 LOC106325927 LOC106296092 LOC106344218 LOC106295294 LOC106340976 LOC106328969 LOC106314380 LOC106320467 LOC106301649 LOC106333384 LOC106306611 LOC106292730 LOC106341942 LOC106335285 LOC106334610 LOC106344116 LOC106339416 LOC106318369
LOC106301446 LOC106333156 LOC106303612 LOC106343781 LOC106302289 LOC106327387 LOC106316521 LOC106343674 LOC106295029 LOC106292178 LOC106306005 LOC106294352 LOC106329480 LOC106326748 LOC106327442 LOC106311985 LOC106329641 LOC106316485 LOC106335725 LOC106311199 LOC106310353 LOC106301139 LOC106313682 LOC106331347 LOC106319288
LOC106293732 LOC106328498 LOC106321221 LOC106310041 LOC106319809 LOC106341062 LOC106304627 LOC106343539 LOC106292339 LOC106334493 LOC106311129 LOC106293441 LOC106336256 LOC106312798 LOC106303815 LOC106340116 LOC106330929 LOC106325602 LOC106325033 LOC106318097 LOC106315350 LOC106320316 LOC106332698 LOC106340476 LOC106313328
LOC106311406 LOC106333915 LOC106344128 LOC106332917 LOC106317547 LOC106301280 LOC106329518 LOC106318927 LOC106305917 LOC106295101 LOC106315405 LOC106336048 LOC106297783 LOC106341882 LOC106304767 LOC106339780 LOC106325598 LOC106341745 LOC106328155 LOC106294631 LOC106344439 LOC106295469 LOC106320014 LOC106296318 LOC106332576
LOC106312366 LOC106293846 LOC106316878 LOC106296398 LOC106294151 LOC106320403 LOC106327053 LOC106325659 LOC106315541 LOC106330678 LOC106343490 LOC106312741 LOC106310174 LOC106313923 LOC106294123 LOC106306174 LOC106317916 LOC106312514 LOC106305836 LOC106342164 LOC106324665 LOC106317312 LOC106295417 LOC106310716 LOC106315054

Regulon: LOC106316671 targets
